A KEGG organism pathway
Organism: Urbifossiella limnaea (Prokaryotes > Bacteria > Planctomycetota > Urbifossiella)
Genes are placed on KEGG's reference pathway by orthology. The organism may not use every step.
Only part of this genome's gene assignments is listed here.

Reactions
  alpha-D-Ribose 1,2-cyclic phosphate 5-phosphate => D-Ribose 1,5-bisphosphate. alpha-D-Ribose 1,2-cyclic phosphate 5-phosphate + H2O <=> D-Ribose 1,5-bisphosphate (R10205, EC 3.1.4.55). Catalysed by phosphoribosyl 1,2-cyclic phosphate phosphodiesterase: phnP (ETAA1_52430).

This pathway is Phosphonate and phosphinate metabolism - Urbifossiella limnaea.
KEGG pathway uli00440
Class: Metabolism > Metabolism of other amino acids
